Chromatin organisation > DNA methylation > RNA-independent DNA methylation > ASI1-AIPP1-EDM2 chromatin silencing regulator complex
Brassica napus, MapMan bin assignment (PLAZA 5.0)

Identifier: 12.5.2.5
Parent bin: Chromatin organisation > DNA methylation > RNA-independent DNA methylation
Child terms with annotated genes: Chromatin organisation > DNA methylation > RNA-independent DNA methylation > ASI1-AIPP1-EDM2 chromatin silencing regulator complex > component ASI1/IBM2 (8); Chromatin organisation > DNA methylation > RNA-independent DNA methylation > ASI1-AIPP1-EDM2 chromatin silencing regulator complex > component AIPP1/EDM3 (2); Chromatin organisation > DNA methylation > RNA-independent DNA methylation > ASI1-AIPP1-EDM2 chromatin silencing regulator complex > component EDM2 (4)

Chromatin organisation > DNA methylation > RNA-independent DNA methylation > ASI1-AIPP1-EDM2 chromatin silencing regulator complex > component ASI1/IBM2 (8):
- A03p05010
- A05p33790
- A09p06150
- A10p26270
- C03p05750
- C05p50800
- C09p06780
- C09p65390

Chromatin organisation > DNA methylation > RNA-independent DNA methylation > ASI1-AIPP1-EDM2 chromatin silencing regulator complex > component AIPP1/EDM3 (2):
- A10p04640
- C05p04300

Chromatin organisation > DNA methylation > RNA-independent DNA methylation > ASI1-AIPP1-EDM2 chromatin silencing regulator complex > component EDM2 (4):
A02p09690, A06p39370, C02p16160, C07p38900
